DUMP biosynthesis in Rhodococcus koreensis

Class: Pyrimidine metabolism. Proteins placed by automatic annotation (unreviewed entries).

Sub-pathway: dUMP from dCTP
Step 1 of 1: dCTP deaminase (dUMP-forming) (EC 3.5.4.30). Genes: dcd (SAMN04490239_3538, A0A1H4R9S9)
  dCTP + 2 H2O = dUMP + NH4(+) + diphosphate [RHEA:19205]

Sub-pathway: dUMP from dCTP (dUTP route)
Step 2 of 2: dUTP diphosphatase (EC 3.6.1.23). Genes: dut (SAMN04490239_2059, A0A1H4N205)
  dUTP + H2O = dUMP + diphosphate + H(+) [RHEA:10248]
